Trehalose biosynthesis in Paramagnetospirillum caucaseum

Class: Glycan biosynthesis. Proteins placed by automatic annotation (unreviewed entries).

Member: trehalose-phosphatase (EC 3.1.3.12). Genes: H261_12819 (M2Y918)
  alpha,alpha-trehalose 6-phosphate + H2O = alpha,alpha-trehalose + phosphate [RHEA:23420]
